Organism: Bacillus timonensis. Proteins placed by automatic annotation (unreviewed entries).

Member: 3-hydroxyacyl-CoA dehydrogenase (EC 1.1.1.35). Genes: E1I69_05135 (A0A4S3PWS4)
  a (3S)-3-hydroxyacyl-CoA + NAD(+) = a 3-oxoacyl-CoA + NADH + H(+) [RHEA:22432]

Pathway: fatty acid beta-oxidation (lipid metabolism) in Bacillus timonensis.
